One subsystem of EMBL GEMs Atopococcus tabaci DSM 17538, a genome-scale metabolic model of Atopococcus tabaci DSM 17538: 4 reactions and 3 genes.
The model file names no subsystems; reactions are grouped by the subsystem or pathway that their identifiers have in BiGG, VMH, KEGG or MetaCyc, so a group may be only a fragment of its pathway.

1. R R  butanediol dehydrogenase, EC 1.1.1.4
   NAD+ + R R 2 3 Butanediol <=> H+ + NADH + R Acetoin  (cytosol)
   Genes: WP_028274794.1

2. Butyrate kinase, EC 2.7.2.7
   ATP + Butyrate (n-C4:0) => ADP + Butanoyl phosphate  (cytosol)

3. Phosphate butyryltransferase, EC 2.3.1.19
   Butanoyl-CoA + Phosphate <=> CoA + Butanoyl phosphate  (cytosol)
   Genes: WP_028273636.1

4. HCO3 equilibration reaction, EC 4.2.1.1
   CO2 + H2O <=> H+ + Bicarbonate  (cytosol)
   Genes: WP_028274585.1 (can also be spontaneous)

Subsystem: Butanoate metabolism